Organism: Pseudonocardia hierapolitana. Proteins placed by automatic annotation (unreviewed entries).

Member: assimilatory sulfite reductase (ferredoxin) (EC 1.8.7.1). Genes: FHX44_112181 (A0A561SN56)
  hydrogen sulfide + 6 oxidized [2Fe-2S]-[ferredoxin] + 3 H2O = sulfite + 6 reduced [2Fe-2S]-[ferredoxin] + 7 H(+) [RHEA:23132]

Pathway: nitrate reduction (assimilation) (nitrogen metabolism) in Pseudonocardia hierapolitana.
